EMBL GEMs Rhizobium rhizogenes NBRC 13257: Xylan Metabolism
Organism: Rhizobium rhizogenes NBRC 13257
4 reactions and 2 genes.
The model file names no subsystems; reactions are grouped by the subsystem or pathway that their identifiers have in BiGG, VMH, KEGG or MetaCyc, so a group may be only a fragment of its pathway.

1. Alpha-glucuronidase, de-branching xylan (GLCURS1)
   H2O + Xylan (4 backbone units, 1 glcur side chain) ⇌ D-Glucuronate + Xylotetraose  (cytosol)

2. Exo-xylosidase (XYLOS1)
   3 H2O + Xylotetraose ⇌ 4 D-Xylose  (cytosol)
   Genes: WP_042476645.1 or WP_042477160.1

3. Exo-xylosidase (XYLOS2)
   2 H2O + Xylotriose ⇌ 3 D-Xylose  (cytosol)
   Genes: WP_042476645.1 or WP_042477160.1

4. Exo-xylosidase (XYLOS3)
   H2O + Xylobiose ⇌ 2 D-Xylose  (cytosol)
   Genes: WP_042476645.1 or WP_042477160.1